L-threonine biosynthesis in Clostridium acetobutylicum ATCC 824

Class: Amino-acid biosynthesis. Proteins placed by automatic annotation (unreviewed entries).

Sub-pathway: L-threonine from L-aspartate
Step 1 of 5: aspartate kinase (EC 2.7.2.4). Genes: dapG (CA_C1810, Q97I43), CA_C0278 (Q97MC0)
  L-aspartate + ATP = 4-phospho-L-aspartate + ADP [RHEA:23776]
Step 3 of 5: homoserine dehydrogenase (EC 1.1.1.3). Genes: CA_C0998 (Q97KC1)
  L-homoserine + NADP(+) = L-aspartate 4-semialdehyde + NADPH + H(+) [RHEA:15761]
Step 5 of 5: threonine synthase (EC 4.2.3.1). Genes: thrC (CA_C0999, Q97KC0)
  O-phospho-L-homoserine + H2O = L-threonine + phosphate [RHEA:10840]
